Non-homologous end-joining - Salpingoeca rosetta
KEGG pathway sre03450
Organism: Salpingoeca rosetta (Eukaryotes > Protists > other Opisthokonta > Choanoflagellates)
Genes are placed on KEGG's reference pathway by orthology. The organism may not use every step.
Class: Genetic Information Processing > Replication and repair

[Genes]
  PTSG_00622: uncharacterized protein [K10884]
  PTSG_08056: uncharacterized protein [K10885]
  PTSG_11836: uncharacterized protein [K06642; EC 2.7.11.1]
  PTSG_10190: uncharacterized protein [K03512; EC 2.7.7.7, 4.2.99.-]
  PTSG_05019: uncharacterized protein [K10777; EC 6.5.1.1]
  PTSG_09507: uncharacterized protein [K10865]
  PTSG_06468: flap endonuclease-1 [K04799; EC 3.1.-.-]
